L-methionine biosynthesis via de novo pathway in Halopelagius longus

Class: Amino-acid biosynthesis. Proteins placed by automatic annotation (unreviewed entries).

Sub-pathway: L-homoserine from L-aspartate
Step 1 of 3: aspartate kinase (EC 2.7.2.4). Genes: DWB78_08915 (A0A1H1EQX9)
  L-aspartate + ATP = 4-phospho-L-aspartate + ADP [RHEA:23776]

Sub-pathway: O-acetyl-L-homoserine from L-homoserine
Step 1 of 1: homoserine O-acetyltransferase (EC 2.3.1.31). Genes: metX (DWB78_09080, A0A1H1ES05)
  L-homoserine + acetyl-CoA = O-acetyl-L-homoserine + CoA [RHEA:13701]

Not placed at a step:
Other members. Genes: metE (DWB78_14310, A0A1H0Z2R7), DWB78_07305 (A0A1H1E0K2)
